Nucleotide excision repair - Corynebacterium jeikeium
KEGG pathway cjk03420
Organism: Corynebacterium jeikeium (Prokaryotes > Bacteria > Actinomycetota > Corynebacterium)
Projected from a reference pathway through KEGG orthologs, so not all of it need apply to this organism.
Class: Genetic Information Processing > Replication and repair

[Genes]
* mfd (jk1490): transcription-repair coupling factor [K03723; EC 5.6.2.4]
* uvrA2 (jk1304): excinuclease ABC, subunit A [K03701]
* uvrA1 (jk0832): excinuclease ABC, subunit A [K03701]
* uvrB (jk0827): excinuclease ABC, subunit B [K03702]
* uvrC (jk1005): excinuclease ABC, subunit C [K03703]
* pcrA (jk1564): putative ATP-dependent DNA helicase II [K03657; EC 5.6.2.4]
* jk1609: putative ATP-dependent DNA helicase II [K03657; EC 5.6.2.4]
* jk1611: putative ATP-dependent DNA helicase II [K03657; EC 5.6.2.4]
* jk1248: hypothetical protein [K03657; EC 5.6.2.4]
* polA (jk0818): DNA polymerase I [K02335; EC 2.7.7.7]
* lig (jk1317): DNA ligase [K01972; EC 6.5.1.2]
* jk0409: putative helicase [K10843; EC 5.6.2.4]
* jk0413: putative helicase [K10843; EC 5.6.2.4]
